Folate biosynthesis - Phragmites australis (common reed)
KEGG pathway paua00790
Organism: Phragmites australis (common reed) (Eukaryotes > Plants > Monocots > Grass family)
Genes are placed on KEGG's reference pathway by orthology. The organism may not use every step.
Class: Metabolism > Metabolism of cofactors and vitamins

## Tetrahydrofolate biosynthesis, GTP => THF (module M00126, complete in this genome)
1. GTP => Formamidopyrimidine nucleoside triphosphate. GTP + H2O <=> Formamidopyrimidine nucleoside triphosphate (R00428, EC 3.5.4.16). Catalysed by GTP cyclohydrolase IA: 133888078, 133925176.
2. Formamidopyrimidine nucleoside triphosphate => 2,5-Diaminopyrimidine nucleoside triphosphate. Formamidopyrimidine nucleoside triphosphate + H2O <=> 2,5-Diaminopyrimidine nucleoside triphosphate + Formate (R05046, EC 3.5.4.16). Catalysed by GTP cyclohydrolase IA: 133888078, 133925176.
3. 2,5-Diaminopyrimidine nucleoside triphosphate <=> 2,5-Diamino-6-(5'-triphosphoryl-3',4'-trihydroxy-2'-oxopentyl)-amino-4-oxopyrimidine (R05048, EC 3.5.4.16). Catalysed by GTP cyclohydrolase IA: 133888078, 133925176.
4. 2,5-Diamino-6-(5'-triphosphoryl-3',4'-trihydroxy-2'-oxopentyl)-amino-4-oxopyrimidine => 7,8-Dihydroneopterin 3'-triphosphate. 7,8-Dihydroneopterin 3'-triphosphate + H2O <=> 2,5-Diamino-6-(5'-triphosphoryl-3',4'-trihydroxy-2'-oxopentyl)-amino-4-oxopyrimidine (R04639, EC 3.5.4.16). Catalysed by GTP cyclohydrolase IA: 133888078, 133925176.
5. 7,8-Dihydroneopterin 3'-triphosphate => Dihydroneopterin phosphate. Reaction R04638. No gene is listed for this step.
6. Dihydroneopterin phosphate => 7,8-Dihydroneopterin. Reaction R04621. No gene is listed for this step.
Alternative to steps 5-6: 7,8-Dihydroneopterin 3'-triphosphate => 7,8-Dihydroneopterin. 7,8-Dihydroneopterin 3'-triphosphate + 3 H2O <=> 7,8-Dihydroneopterin + 3 Orthophosphate (R04620, EC 3.1.3.1). Catalysed by alkaline phosphatase D: 133921857.
7. 7,8-Dihydroneopterin => 6-(Hydroxymethyl)-7,8-dihydropterin. 7,8-Dihydroneopterin <=> Glycolaldehyde + 6-(Hydroxymethyl)-7,8-dihydropterin (R03504, EC 4.1.2.25). Catalysed by 7,8-dihydroneopterin aldolase/epimerase/oxygenase: 133895974, 133897913, 133899119, 133902247.
8. 6-(Hydroxymethyl)-7,8-dihydropterin => 6-Hydroxymethyl-7,8-dihydropterin diphosphate. ATP + 6-(Hydroxymethyl)-7,8-dihydropterin <=> AMP + 6-Hydroxymethyl-7,8-dihydropterin diphosphate (R03503, EC 2.7.6.3). Catalysed by 2-amino-4-hydroxy-6-hydroxymethyldihydropteridine diphosphokinase / dihydropteroate synthase: 133892868, 133893005.
9. From the product of step 7: 6-(Hydroxymethyl)-7,8-dihydropterin => Dihydropteroate. 6-(Hydroxymethyl)-7,8-dihydropterin + 4-Aminobenzoate <=> Dihydropteroate + H2O (R03066, EC 2.5.1.15). Catalysed by 2-amino-4-hydroxy-6-hydroxymethyldihydropteridine diphosphokinase / dihydropteroate synthase: 133892868, 133893005.
10. From the product of step 8: 6-Hydroxymethyl-7,8-dihydropterin diphosphate => Dihydropteroate. 6-Hydroxymethyl-7,8-dihydropterin diphosphate + 4-Aminobenzoate <=> Diphosphate + Dihydropteroate (R03067, EC 2.5.1.15). Catalysed by 2-amino-4-hydroxy-6-hydroxymethyldihydropteridine diphosphokinase / dihydropteroate synthase: 133892868, 133893005.
11. Dihydropteroate => Dihydrofolate. ATP + Dihydropteroate + L-Glutamate <=> ADP + Orthophosphate + Dihydrofolate (R02237, EC 6.3.2.12, 6.3.2.17). Catalysed by folylpolyglutamate synthase: 133907101, 133911380; dihydrofolate synthase: 133904924.
12. Dihydrofolate <=> Tetrahydrofolate. Tetrahydrofolate + NAD+ <=> Dihydrofolate + NADH + H+ (R00936, EC 1.5.1.3). Catalysed by dihydrofolate reductase / thymidylate synthase: 133886948, 133900423. Alternatively: Tetrahydrofolate + NADP+ <=> Dihydrofolate + NADPH + H+ (R00939, EC 1.5.1.3). Catalysed by dihydrofolate reductase / thymidylate synthase: 133886948, 133900423.

## Molybdenum cofactor biosynthesis, GTP => molybdenum cofactor (module M00880, complete in this genome)
1. GTP => (8S)-3',8-Cyclo-7,8-dihydroguanosine 5'-triphosphate. GTP + S-Adenosyl-L-methionine + Reduced acceptor <=> (8S)-3',8-Cyclo-7,8-dihydroguanosine 5'-triphosphate + 5'-Deoxyadenosine + L-Methionine + Acceptor (R09394, EC 4.1.99.22). Catalysed by GTP 3',8-cyclase: 133895529.
2. (8S)-3',8-Cyclo-7,8-dihydroguanosine 5'-triphosphate => Precursor Z. (8S)-3',8-Cyclo-7,8-dihydroguanosine 5'-triphosphate + H2O <=> Precursor Z + Diphosphate (R11372, EC 4.6.1.17). Catalysed by cyclic pyranopterin monophosphate synthase: 133888766, 133924355.
3. Precursor Z => Molybdopterin. Precursor Z + 2 Thiocarboxy-[sulfur-carrier protein] <=> Molybdopterin + 2 Sulfur-carrier protein (R09395, EC 2.8.1.12). Catalysed by molybdopterin synthase catalytic subunit: 133922685.
4. Molybdopterin => Adenylated molybdopterin. ATP + Molybdopterin <=> Diphosphate + Adenylated molybdopterin (R09726, EC 2.7.7.75). Catalysed by gephyrin: 133888222.
5. Adenylated molybdopterin => Molybdoenzyme molybdenum cofactor. Adenylated molybdopterin + Molybdate <=> Molybdoenzyme molybdenum cofactor + AMP + H2O (R09735, EC 2.10.1.1). Catalysed by gephyrin: 133888222.

## Further reactions
GTP => 2,5-Diamino-6-(5-phospho-D-ribosylamino)pyrimidin-4(3H)-one. GTP + 4 H2O <=> Formate + 2,5-Diamino-6-(5-phospho-D-ribosylamino)pyrimidin-4(3H)-one + 2 Orthophosphate (R00425, EC 3.5.4.25). Catalysed by 3,4-dihydroxy 2-butanone 4-phosphate synthase / GTP cyclohydrolase II: 133884500, 133895515, 133919133, 133921913.
7,8-Dihydroneopterin => 7,8-Dihydroxanthopterin. 7,8-Dihydroneopterin + Oxygen <=> 7,8-Dihydroxanthopterin + Formate + Glycolaldehyde (R11037, EC 1.13.11.81). Catalysed by 7,8-dihydroneopterin aldolase/epimerase/oxygenase: 133895974, 133897913, 133899119, 133902247.
7,8-Dihydroneopterin <=> 7,8-Dihydromonapterin (R11073, EC 5.1.99.8). Catalysed by 7,8-dihydroneopterin aldolase/epimerase/oxygenase: 133895974, 133897913, 133899119, 133902247.
Dihydrofolate <=> Folate. Dihydrofolate + NAD+ <=> Folate + NADH + H+ (R02235, EC 1.5.1.3). Catalysed by dihydrofolate reductase / thymidylate synthase: 133886948, 133900423.
Folate => Tetrahydrofolate. Tetrahydrofolate + 2 NAD+ <=> Folate + 2 NADH + 2 H+ (R00937, EC 1.5.1.3). Catalysed by dihydrofolate reductase / thymidylate synthase: 133886948, 133900423.
Tetrahydrofolate <=> THF-L-glutamate. ATP + Tetrahydrofolate + L-Glutamate <=> ADP + Orthophosphate + THF-L-glutamate (R00942, EC 6.3.2.17). Catalysed by folylpolyglutamate synthase: 133907101, 133911380.
Folate => Tetrahydrofolate. Tetrahydrofolate + 2 NADP+ <=> Folate + 2 NADPH + 2 H+ (R00940, EC 1.5.1.3). Catalysed by dihydrofolate reductase / thymidylate synthase: 133886948, 133900423.
Dihydrofolate <=> Folate. Dihydrofolate + NADP+ <=> Folate + NADPH + H+ (R02236, EC 1.5.1.3). Catalysed by dihydrofolate reductase / thymidylate synthase: 133886948, 133900423.
6-Pyruvoyltetrahydropterin => 6-Lactoyl-5,6,7,8-tetrahydropterin. 6-Lactoyl-5,6,7,8-tetrahydropterin + NADP+ <=> 6-Pyruvoyltetrahydropterin + NADPH + H+ (R04285, EC 1.1.1.184). Catalysed by carbonyl reductase 1: 133909532, 133920481, 133924499.
4a-Hydroxytetrahydrobiopterin => Dihydrobiopterin. 4a-Hydroxytetrahydrobiopterin <=> Dihydrobiopterin + H2O (R04734, EC 4.2.1.96). Catalysed by 4a-hydroxytetrahydrobiopterin dehydratase: 133917752.
Sepiapterin => 7,8-Dihydrobiopterin. 7,8-Dihydrobiopterin + NADP+ <=> Sepiapterin + NADPH + H+ (R02975, EC 1.1.1.184). Catalysed by carbonyl reductase 1: 133909532, 133920481, 133924499.
Molybdoenzyme molybdenum cofactor => Thio-molybdenum cofactor. Molybdoenzyme molybdenum cofactor + L-Cysteine + Reduced acceptor + H+ <=> Thio-molybdenum cofactor + L-Alanine + H2O + Acceptor (R11583, EC 2.8.1.9). Catalysed by molybdenum cofactor sulfurtransferase: 133927197.
Chorismate => 4-Amino-4-deoxychorismate. Chorismate + L-Glutamine <=> 4-Amino-4-deoxychorismate + L-Glutamate (R01716, EC 2.6.1.85). Catalysed by para-aminobenzoate synthetase: 133927322, 133931379.
4-Amino-4-deoxychorismate => 4-Aminobenzoate. 4-Amino-4-deoxychorismate <=> 4-Aminobenzoate + Pyruvate (R05553, EC 4.1.3.38). Catalysed by 4-amino-4-deoxychorismate lyase: 133885193, 133891997, 133918774.
THF-polyglutamate <=> THF-polyglutamate. ATP + THF-polyglutamate(n) + L-Glutamate <=> ADP + Orthophosphate + THF-polyglutamate(n+1) (R04241, EC 6.3.2.17). Catalysed by folylpolyglutamate synthase: 133907101, 133911380.
THF-polyglutamate => Tetrahydrofolate. THF-polyglutamate + (n-1) H2O <=> Tetrahydrofolate + (n-1) L-Glutamate (R04242, EC 3.4.19.9). Catalysed by gamma-glutamyl hydrolase: 133929231.

## Modules complete in this genome
Tetrahydrofolate biosynthesis, GTP => THF (M00126)
Molybdenum cofactor biosynthesis, GTP => molybdenum cofactor (M00880)
